Entner-Doudoroff pathway in Vibrio parahaemolyticus RIMD 2210633

Class: Carbohydrate metabolism. Proteins placed by automatic annotation (unreviewed entries).

Member: phosphogluconate dehydratase (EC 4.2.1.12). Genes: edd (VP0062, Q87TK7)
  6-phospho-D-gluconate = 2-dehydro-3-deoxy-6-phospho-D-gluconate + H2O [RHEA:17277]
